# Coenzyme metabolism > FMN/FAD biosynthesis > lumazine synthase (RibE)

Organism: Allium sativum
Source: MapMan bin assignment (PLAZA 5.0)

Genes assigned to this bin (1):
- Asa4G06155

Identifier: 7.10.7
Parent bin: Coenzyme metabolism > FMN/FAD biosynthesis
